Carbon fixation in photosynthetic organisms in Kluyveromyces marxianus
Subsystem of kmar (Kluyveromyces_marxianus-GEM), a genome-scale metabolic model of Kluyveromyces marxianus. It holds 18 reactions and 19 genes.

reaction | equation | compartment | EC | gene rule | PMID
R00342 C3 ((S)-Malate+NAD+<=>Oxaloacetate+NADH+H+) | NAD+ + (S)-Malate <=> NADH + H+ + Oxaloacetate | cytoplasm | - | COBRAProtein411 or COBRAProtein471 or COBRAProtein631 or COBRAProtein471 or COBRAProtein631 or COBRAProtein411 or COBRAProtein471 or COBRAProtein631 | -
R00355 C3 (L-Aspartate+2-Oxoglutarate<=>Oxaloacetate+L-Glutamate) | 2-Oxoglutarate + L-Aspartate <=> L-Glutamate + Oxaloacetate | cytoplasm | - | COBRAProtein174 or COBRAProtein414 | -
R00341 C3 (ATP+Oxaloacetate=>ADP+Phosphoenolpyruvate+CO2) | Oxaloacetate + ATP => Phosphoenolpyruvate + ADP + CO2 | cytoplasm | - | COBRAProtein400 | -
R00200 C3 (ADP+Phosphoenolpyruvate=>ATP+Pyruvate) | Phosphoenolpyruvate + ADP => Pyruvate + ATP | cytoplasm | - | COBRAProtein636 | -
R00214 C4 ((S)-Malate+NAD+=>Pyruvate+CO2+NADH+H+) | (S)-Malate + NAD+ => Pyruvate + CO2 + H+ + NADH | mitochondrion | - | COBRAProtein658 | -
R00342 C4 ((S)-Malate+NAD+<=>Oxaloacetate+NADH+H+) | (S)-Malate + NAD+ <=> Oxaloacetate + H+ + NADH | mitochondrion | - | COBRAProtein411 or COBRAProtein471 or COBRAProtein631 or COBRAProtein471 or COBRAProtein631 or COBRAProtein411 or COBRAProtein471 or COBRAProtein631 | -
R00355 C4 (L-Aspartate+2-Oxoglutarate<=>Oxaloacetate+L-Glutamate) | L-Aspartate + 2-Oxoglutarate <=> L-Glutamate + Oxaloacetate | mitochondrion | - | COBRAProtein174 or COBRAProtein414 | -
R01061 C3 (D-Glyceraldehyde3-phosphate+Orthophosphate+NAD+<=>3-Phospho-D-glyceroylphosphate+NADH+H+) | NAD+ + D-Glyceraldehyde 3-phosphate + Orthophosphate <=> NADH + H+ + 3-Phospho-D-glyceroyl phosphate | cytoplasm | - | COBRAProtein200 or COBRAProtein443 or COBRAProtein784 or COBRAProtein200 or COBRAProtein443 or COBRAProtein784 or COBRAProtein200 or COBRAProtein443 or COBRAProtein784 | -
R01512 C3 (ATP+3-Phospho-D-glycerate<=>ADP+3-Phospho-D-glyceroylphosphate) | 3-Phospho-D-glycerate + ATP <=> 3-Phospho-D-glyceroyl phosphate + ADP | cytoplasm | - | COBRAProtein95 | -
R01015 C3 (D-Glyceraldehyde3-phosphate<=>Glyceronephosphate) | D-Glyceraldehyde 3-phosphate <=> Glycerone phosphate | cytoplasm | - | COBRAProtein428 | -
R01829 C3 (Glyceronephosphate+D-Erythrose4-phosphate=>Sedoheptulose1,7-bisphosphate) | D-Erythrose 4-phosphate + Glycerone phosphate => Sedoheptulose 1,7-bisphosphate | cytoplasm | - | COBRAProtein470 | -
R01845 C3 (Sedoheptulose1,7-bisphosphate+H2O=>Sedoheptulose7-phosphate+Orthophosphate) | Sedoheptulose 1,7-bisphosphate + H2O => Orthophosphate + Sedoheptulose 7-phosphate | cytoplasm | - | COBRAProtein681 or COBRAProtein608 | -
R01641 C3 (Sedoheptulose7-phosphate+D-Glyceraldehyde3-phosphate<=>D-Ribose5-phosphate+D-Xylulose5-phosphate) | D-Glyceraldehyde 3-phosphate + Sedoheptulose 7-phosphate <=> D-Xylulose 5-phosphate + D-Ribose 5-phosphate | cytoplasm | - | COBRAProtein819 | -
R01529 C3 (D-Ribulose5-phosphate<=>D-Xylulose5-phosphate) | D-Ribulose 5-phosphate <=> D-Xylulose 5-phosphate | cytoplasm | - | COBRAProtein609 | -
R01067 C3 (D-Fructose6-phosphate+D-Glyceraldehyde3-phosphate<=>D-Erythrose4-phosphate+D-Xylulose5-phosphate) | D-Fructose 6-phosphate + D-Glyceraldehyde 3-phosphate <=> D-Erythrose 4-phosphate + D-Xylulose 5-phosphate | cytoplasm | - | COBRAProtein819 | -
R01056 C3 (D-Ribose5-phosphate<=>D-Ribulose5-phosphate) | D-Ribose 5-phosphate <=> D-Ribulose 5-phosphate | cytoplasm | - | COBRAProtein810 | -
R01068 C3 (Glyceronephosphate+D-Glyceraldehyde3-phosphate<=>D-Fructose1,6-bisphosphate) | D-Glyceraldehyde 3-phosphate + Glycerone phosphate <=> D-Fructose 1,6-bisphosphate | cytoplasm | - | COBRAProtein470 | -
R00762 C3 (D-Fructose1,6-bisphosphate+H2O=>D-Fructose6-phosphate+Orthophosphate) | H2O + D-Fructose 1,6-bisphosphate => D-Fructose 6-phosphate + Orthophosphate | cytoplasm | - | COBRAProtein681 | -